Clusters of the STRING functional association network
Organism: Ignicoccus hospitalis KIN4/I

Mostly uncharacterized, incl. Cytidylyltransferase activity, and Amino acid transmembrane transporter activity: IGNI_RS03920, IGNI_RS03925, fau-1, IGNI_RS03935, carS, IGNI_RS05565, IGNI_RS05570, IGNI_RS06735, IGNI_RS06740, IGNI_RS07225, IGNI_RS07235, IGNI_RS07240, IGNI_RS07245, IGNI_RS07250, IGNI_RS07255
Mixed, incl. Amino acid transmembrane transporter activity, and Cro/C1-type helix-turn-helix domain: IGNI_RS07225, IGNI_RS07235, IGNI_RS07240, IGNI_RS07245, IGNI_RS07250, IGNI_RS07255
Mixed, incl. Cytidylyltransferase activity, and rRNA processing: IGNI_RS03920, IGNI_RS03925, fau-1, IGNI_RS03935, carS
Mostly uncharacterized, incl. SAM-dependent methyltransferase TRM5/TYW2-type, and Large family of predicted nucleotide-binding domains: IGNI_RS00490, IGNI_RS01640, IGNI_RS01645, IGNI_RS01650, IGNI_RS01655, IGNI_RS01660, IGNI_RS02345, IGNI_RS03890, IGNI_RS04180, IGNI_RS04820, IGNI_RS04830, IGNI_RS04835, IGNI_RS04840, IGNI_RS04895, IGNI_RS07785, hjc, IGNI_RS05810, IGNI_RS06405, IGNI_RS06410, IGNI_RS06440, IGNI_RS06450, IGNI_RS06455, IGNI_RS06460, IGNI_RS06800, IGNI_RS06805, IGNI_RS06810
Mixed, incl. Large family of predicted nucleotide-binding domains, and Coenzyme A biosynthetic process: IGNI_RS00490, IGNI_RS01640, IGNI_RS01645, IGNI_RS01650, IGNI_RS01655, IGNI_RS01660, IGNI_RS02345, IGNI_RS03890, IGNI_RS04180, hjc, IGNI_RS05810, IGNI_RS06405, IGNI_RS06410, IGNI_RS06440, IGNI_RS06450, IGNI_RS06455, IGNI_RS06460, IGNI_RS06800, IGNI_RS06805, IGNI_RS06810
Mixed, incl. Coenzyme A biosynthetic process, and RNA ligase: IGNI_RS00490, IGNI_RS01640, IGNI_RS01645, IGNI_RS01650, IGNI_RS01655, IGNI_RS01660, IGNI_RS02345, hjc, IGNI_RS05810, IGNI_RS06440, IGNI_RS06450, IGNI_RS06455, IGNI_RS06460
Mixed, incl. TatD related DNase, and Large family of predicted nucleotide-binding domains: IGNI_RS00490, IGNI_RS06440, IGNI_RS06450, IGNI_RS06455, IGNI_RS06460
Mixed, incl. Coenzyme A biosynthetic process, and HhH-GPD domain: IGNI_RS01640, IGNI_RS01645, IGNI_RS01650, IGNI_RS01655, IGNI_RS01660, IGNI_RS02345
Mixed, incl. Ribosomal protein L18e/L15P, and Ribosomal protein L5 domain superfamily: rpl15, rpl30, rpl6, rps17, rpl5
Mixed, incl. Manganese ion transport, and O-methyltransferase activity: IGNI_RS04820, IGNI_RS04830, IGNI_RS04835, IGNI_RS04840, IGNI_RS04895, IGNI_RS07785
Mixed, incl. Tetrapyrrole metabolic process, and Sulfate assimilation: IGNI_RS00260, IGNI_RS00265, IGNI_RS00270, IGNI_RS00275, IGNI_RS00280, cobA, IGNI_RS00485, IGNI_RS00500, IGNI_RS00505, IGNI_RS00510, IGNI_RS00530, IGNI_RS00535, IGNI_RS00540, IGNI_RS00545, ccsA, hemB, IGNI_RS01760, IGNI_RS02125, IGNI_RS02325, IGNI_RS02330, IGNI_RS02335, IGNI_RS02500, IGNI_RS02520, IGNI_RS02525, hemA, IGNI_RS02780, hemL, hemC, IGNI_RS03710, IGNI_RS04035, IGNI_RS07865, IGNI_RS04910, hcp, cysC, IGNI_RS04985, sat, IGNI_RS04995, IGNI_RS05000, IGNI_RS05005, IGNI_RS05010, IGNI_RS05335, rnz, IGNI_RS07040, IGNI_RS07285, IGNI_RS07300, IGNI_RS07365, IGNI_RS07370, Igni_1420, IGNI_RS07380
Mixed, incl. Tetrapyrrole metabolic process, and Sulfate assimilation: IGNI_RS00260, IGNI_RS00265, IGNI_RS00270, IGNI_RS00275, IGNI_RS00280, cobA, IGNI_RS00485, IGNI_RS00500, IGNI_RS00505, IGNI_RS00510, ccsA, hemB, IGNI_RS01760, IGNI_RS02500, hemA, IGNI_RS02780, hemL, hemC, IGNI_RS03710, IGNI_RS04035, IGNI_RS07865, IGNI_RS04910, hcp, cysC, IGNI_RS04985, sat, IGNI_RS04995, IGNI_RS05000, IGNI_RS05005, IGNI_RS05010, IGNI_RS05335, rnz, IGNI_RS07040, IGNI_RS07285, IGNI_RS07300, IGNI_RS07365, IGNI_RS07370, Igni_1420, IGNI_RS07380
Mixed, incl. Tetrapyrrole metabolic process, and Sulfate assimilation: cobA, IGNI_RS00485, hemB, IGNI_RS01760, IGNI_RS02500, hemA, IGNI_RS02780, hemL, hemC, IGNI_RS03710, IGNI_RS07865, IGNI_RS04910, hcp, cysC, IGNI_RS04985, sat, IGNI_RS04995, IGNI_RS05000, IGNI_RS05005, IGNI_RS05010, IGNI_RS05335, rnz, IGNI_RS07040, IGNI_RS07285, IGNI_RS07300
Tetrapyrrole metabolic process, and Sulfate assimilation: cobA, IGNI_RS00485, hemB, IGNI_RS01760, IGNI_RS02500, hemA, IGNI_RS02780, hemL, hemC, IGNI_RS03710, IGNI_RS07865, IGNI_RS04910, hcp, cysC, sat, IGNI_RS07040, IGNI_RS07285, IGNI_RS07300
Tetrapyrrole metabolic process: cobA, IGNI_RS00485, hemB, IGNI_RS01760, IGNI_RS02500, hemA, IGNI_RS02780, hemL, hemC, IGNI_RS07865
Porphyrin biosynthesis: IGNI_RS00485, hemB, hemA, hemL, hemC
Sulfate assimilation: IGNI_RS03710, cysC, sat, IGNI_RS07040, IGNI_RS07285, IGNI_RS07300
Mixed, incl. Alkaline-phosphatase-like, core domain superfamily, and RNA 3-end processing: IGNI_RS04985, IGNI_RS04995, IGNI_RS05000, IGNI_RS05005, IGNI_RS05010, IGNI_RS05335, rnz
Mixed, incl. Heme transport, and S-adenosylmethionine-dependent methyltransferase: IGNI_RS00260, IGNI_RS00265, IGNI_RS00270, IGNI_RS00275, IGNI_RS00280, IGNI_RS00500, ccsA
Mixed, incl. Peptidase M24, and Vesicle membrane: IGNI_RS00530, IGNI_RS00535, IGNI_RS00540, IGNI_RS00545, IGNI_RS02325, IGNI_RS02330, IGNI_RS02335
Mixed, incl. Prosthetic group metabolic process, and ABC transporters: IGNI_RS00075, IGNI_RS00610, IGNI_RS00685, IGNI_RS00690, IGNI_RS00695, IGNI_RS00700, IGNI_RS00705, IGNI_RS00710, IGNI_RS00715, IGNI_RS00720, IGNI_RS00845, IGNI_RS01320, IGNI_RS01345, IGNI_RS02435, IGNI_RS02440, IGNI_RS02445, IGNI_RS02450, IGNI_RS02455, IGNI_RS02460, IGNI_RS02860, mobA, IGNI_RS02870, coaBC, IGNI_RS03085, IGNI_RS03090, IGNI_RS03095, moaA, IGNI_RS04225, moaC, IGNI_RS06920, IGNI_RS06925, modA, IGNI_RS06935, IGNI_RS06940, IGNI_RS06965, IGNI_RS06970, IGNI_RS06985, IGNI_RS07210, aroF, rnhB, IGNI_RS07470, IGNI_RS07475
Mixed, incl. Prosthetic group metabolic process, and ThiF family: IGNI_RS00075, IGNI_RS00610, IGNI_RS00685, IGNI_RS00690, IGNI_RS00695, IGNI_RS00700, IGNI_RS00705, IGNI_RS00710, IGNI_RS00715, IGNI_RS00720, IGNI_RS00845, IGNI_RS01320, IGNI_RS01345, IGNI_RS02860, mobA, IGNI_RS02870, coaBC, moaA, IGNI_RS04225, moaC, IGNI_RS06920, IGNI_RS06925, modA, IGNI_RS06935, IGNI_RS06940, IGNI_RS06965, IGNI_RS06970, IGNI_RS06985, IGNI_RS07210, aroF, rnhB, IGNI_RS07470, IGNI_RS07475
Mixed, incl. Prosthetic group metabolic process, and ThiF family: IGNI_RS00075, IGNI_RS00610, IGNI_RS00720, IGNI_RS00845, IGNI_RS01320, IGNI_RS01345, IGNI_RS02860, mobA, IGNI_RS02870, coaBC, moaA, IGNI_RS04225, moaC, IGNI_RS06920, IGNI_RS06925, modA, IGNI_RS06935, IGNI_RS06940, IGNI_RS06965, IGNI_RS06970, IGNI_RS06985, IGNI_RS07210, aroF, rnhB, IGNI_RS07470, IGNI_RS07475
Prosthetic group metabolic process, and ThiF family: IGNI_RS00075, IGNI_RS00610, IGNI_RS00720, IGNI_RS00845, IGNI_RS01320, IGNI_RS01345, moaA, IGNI_RS04225, moaC, IGNI_RS07210, aroF, rnhB, IGNI_RS07470, IGNI_RS07475
Mixed, incl. Cytosolic large ribosomal subunit, and Translation protein, beta-barrel domain superfamily: rpl30e, rpl31e, IGNI_RS02000, rpl24e, rpl35ae, rpl19e
Prosthetic group metabolic process: IGNI_RS00075, IGNI_RS00845, IGNI_RS01345, moaA, moaC, IGNI_RS07210
ABC transporters, and DNA-templated transcription, initiation: IGNI_RS06920, IGNI_RS06925, modA, IGNI_RS06935, IGNI_RS06940
Mixed, incl. Queuosine biosynthesis protein QueC, and Transmembrane: IGNI_RS00695, IGNI_RS00700, IGNI_RS00705, IGNI_RS00710, IGNI_RS00715
PBP domain, and ABC transporters: IGNI_RS02435, IGNI_RS02440, IGNI_RS02445, IGNI_RS02450, IGNI_RS02455
Mixed, incl. Phosphate ion transport, and Anion homeostasis: IGNI_RS00040, IGNI_RS00560, pstB, IGNI_RS00570, pstC, IGNI_RS00580, IGNI_RS00590, IGNI_RS00595, IGNI_RS00600, IGNI_RS00605, IGNI_RS07620, IGNI_RS00615, IGNI_RS00620, IGNI_RS00625, endA, IGNI_RS00635, IGNI_RS00640, IGNI_RS00645, IGNI_RS03160, IGNI_RS04555, IGNI_RS04695, IGNI_RS04700, IGNI_RS04705, IGNI_RS04710, pstS
Mixed, incl. Phosphate ion transport, and Anion homeostasis: IGNI_RS00040, IGNI_RS00560, pstB, IGNI_RS00570, pstC, IGNI_RS00580, IGNI_RS00590, IGNI_RS00595, IGNI_RS00600, IGNI_RS00605, IGNI_RS07620, IGNI_RS00615, IGNI_RS00625, endA, IGNI_RS00635, IGNI_RS00640, IGNI_RS00645, IGNI_RS03160, IGNI_RS04555, pstS
Mostly uncharacterized, incl. Protein deacylation, and Glutathione hydrolase complex: IGNI_RS00560, IGNI_RS00580, IGNI_RS00590, IGNI_RS00595, IGNI_RS00600, IGNI_RS00605, IGNI_RS07620, IGNI_RS00615, IGNI_RS00625, IGNI_RS00635, IGNI_RS00640, IGNI_RS00645
Mixed, incl. Protein deacylation, and Quinoprotein amine dehydrogenase, beta chain-like: IGNI_RS00590, IGNI_RS00595, IGNI_RS00600, IGNI_RS00605, IGNI_RS07620, IGNI_RS00615
Phosphate ion transport: pstB, IGNI_RS00570, pstC, IGNI_RS03160, pstS
Mixed, incl. ADP-ribose diphosphatase activity, and Domain of unknown function DUF5591: IGNI_RS00620, IGNI_RS04695, IGNI_RS04700, IGNI_RS04705, IGNI_RS04710
Mostly uncharacterized, incl. Coenzyme PQQ synthesis protein E-like, and FAD-binding domain: IGNI_RS01930, IGNI_RS01940, IGNI_RS02050, IGNI_RS03280, IGNI_RS03285, dys, IGNI_RS04320, IGNI_RS04325, IGNI_RS04335, IGNI_RS04340, IGNI_RS04345, IGNI_RS05225, IGNI_RS07795, IGNI_RS05240, IGNI_RS05385, IGNI_RS05395, IGNI_RS05400, taw3-2, IGNI_RS05410, IGNI_RS05695, IGNI_RS05700, IGNI_RS06795, IGNI_RS07605
Mostly uncharacterized, incl. tRNA-binding domain, and Amidohydrolase family: IGNI_RS01930, IGNI_RS01940, IGNI_RS05225, IGNI_RS07795, IGNI_RS05240, IGNI_RS05385, IGNI_RS05395, IGNI_RS05400, taw3-2, IGNI_RS05410, IGNI_RS06795, IGNI_RS07605
Mixed, incl. Telomere recombination, and Methyltransferase complex: IGNI_RS01930, IGNI_RS01940, IGNI_RS05225, IGNI_RS07795, IGNI_RS05240
Mixed, incl. Amidohydrolase family, and Methyltransferase TYW3: IGNI_RS05385, IGNI_RS05395, IGNI_RS05400, taw3-2, IGNI_RS05410
Mixed, incl. Coenzyme PQQ synthesis protein E-like, and FAD-binding domain: IGNI_RS02050, IGNI_RS03280, IGNI_RS03285, dys, IGNI_RS04320, IGNI_RS04325, IGNI_RS04335, IGNI_RS04340, IGNI_RS04345, IGNI_RS05695, IGNI_RS05700
